LPS core biosynthesis in Morganella psychrotolerans

Class: Bacterial outer membrane biogenesis. Proteins placed by automatic annotation (unreviewed entries).

Member: ADP-glyceromanno-heptose 6-epimerase (EC 5.1.3.20). Genes: hldD (AYY18_14890, A0A1B8HSY7)
  ADP-D-glycero-beta-D-manno-heptose = ADP-L-glycero-beta-D-manno-heptose [RHEA:17577]
Member: D-glycero-beta-D-manno-heptose-7-phosphate kinase (EC 2.7.1.167); D-glycero-beta-D-manno-heptose 1-phosphate adenylyltransferase (EC 2.7.7.70). Genes: hldE (AYY18_13310, A0A1B8HTK3)
  D-glycero-beta-D-manno-heptose 7-phosphate + ATP = D-glycero-beta-D-manno-heptose 1,7-bisphosphate + ADP + H(+) [RHEA:27473]
  D-glycero-beta-D-manno-heptose 1-phosphate + ATP + H(+) = ADP-D-glycero-beta-D-manno-heptose + diphosphate [RHEA:27465]
Member: lipid IVA 3-deoxy-D-manno-octulosonic acid transferase (EC 2.4.99.12); (Kdo)-lipid IVA 3-deoxy-D-manno-octulosonic acid transferase (EC 2.4.99.13). Genes: AYY18_14855 (A0A1B8HLY6)
  lipid IVA (E. coli) + CMP-3-deoxy-beta-D-manno-octulosonate = alpha-Kdo-(2->6)-lipid IVA (E. coli) + CMP + H(+) [RHEA:28066]
  alpha-Kdo-(2->6)-lipid IVA (E. coli) + CMP-3-deoxy-beta-D-manno-octulosonate = alpha-Kdo-(2->4)-alpha-Kdo-(2->6)-lipid IVA (E. coli) + CMP + H(+) [RHEA:28062]
